Lipoprotein biosynthesis (signal peptide cleavage) in Nitrosomonas eutropha C91

Class: Protein modification. Proteins placed by automatic annotation (unreviewed entries).

Other members. Genes: lspA (Neut_1438, Q0AG48)
